S-adenosyl-L-methionine biosynthesis in Frigoriflavimonas asaccharolytica

Class: Amino-acid biosynthesis. Proteins placed by automatic annotation (unreviewed entries).

Sub-pathway: S-adenosyl-L-methionine from L-methionine
Step 1 of 1: methionine adenosyltransferase (EC 2.5.1.6). Genes: metK (HNQ03_000036, A0A8J8G463)
  L-methionine + ATP + H2O = S-adenosyl-L-methionine + phosphate + diphosphate [RHEA:21080]
